Isopentenyl diphosphate biosynthesis via DXP pathway in Roseobacter litoralis Och 149

Class: Isoprenoid biosynthesis. Proteins placed by automatic annotation (unreviewed entries).

Sub-pathway: isopentenyl diphosphate from 1-deoxy-D-xylulose 5-phosphate
Step 1 of 6: 1-deoxy-D-xylulose-5-phosphate reductoisomerase (EC 1.1.1.267). Genes: dxr (RLO149_c019670, F7ZKD4)
  2-C-methyl-D-erythritol 4-phosphate + NADP(+) = 1-deoxy-D-xylulose 5-phosphate + NADPH + H(+) [RHEA:13717]
Step 2 of 6: 2-C-methyl-D-erythritol 4-phosphate cytidylyltransferase (EC 2.7.7.60). Genes: ispD (RLO149_c017900, F7ZIR1)
  2-C-methyl-D-erythritol 4-phosphate + CTP + H(+) = 4-CDP-2-C-methyl-D-erythritol + diphosphate [RHEA:13429]
Step 3 of 6: 4-(cytidine 5'-diphospho)-2-C-methyl-D-erythritol kinase (EC 2.7.1.148). Genes: ispE (RLO149_c027580, F7ZF97)
  4-CDP-2-C-methyl-D-erythritol + ATP = 4-CDP-2-C-methyl-D-erythritol 2-phosphate + ADP + H(+) [RHEA:18437]
Step 4 of 6: 2-C-methyl-D-erythritol 2,4-cyclodiphosphate synthase (EC 4.6.1.12). Genes: ispF (RLO149_c017890, F7ZIR0)
  4-CDP-2-C-methyl-D-erythritol 2-phosphate = 2-C-methyl-D-erythritol 2,4-cyclic diphosphate + CMP [RHEA:23864]
Step 5 of 6: (E)-4-hydroxy-3-methylbut-2-enyl-diphosphate synthase (flavodoxin) (EC 1.17.7.3). Genes: ispG (RLO149_c016150, F7ZGV7)
  (2E)-4-hydroxy-3-methylbut-2-enyl diphosphate + oxidized [flavodoxin] + H2O + 2 H(+) = 2-C-methyl-D-erythritol 2,4-cyclic diphosphate + reduced [flavodoxin] [RHEA:43604]
Step 6 of 6: 4-hydroxy-3-methylbut-2-enyl diphosphate reductase (EC 1.17.7.4). Genes: ispH (RLO149_c034300, F7ZLX7)
  dimethylallyl diphosphate + 2 oxidized [2Fe-2S]-[ferredoxin] + H2O = (2E)-4-hydroxy-3-methylbut-2-enyl diphosphate + 2 reduced [2Fe-2S]-[ferredoxin] + 2 H(+) [RHEA:24825]
  isopentenyl diphosphate + 2 oxidized [2Fe-2S]-[ferredoxin] + H2O = (2E)-4-hydroxy-3-methylbut-2-enyl diphosphate + 2 reduced [2Fe-2S]-[ferredoxin] + 2 H(+) [RHEA:24488]
